A KEGG organism pathway
Organism: Parvibaculum lavamentivorans (Prokaryotes > Bacteria > Alphaproteobacteria > Parvibaculum)
Projected from a reference pathway through KEGG orthologs, so not all of it need apply to this organism.

## Genes
- Plav_1649: Hyaluronidase [K01197; EC 3.2.1.35]
- Plav_1132: protein of unknown function DUF323 [K13444; EC 1.8.3.7]

This pathway is Lysosome - Parvibaculum lavamentivorans.
KEGG pathway pla04142
Class: Cellular Processes > Transport and catabolism
